Pathway: Arginine and proline metabolism - Sphingomonas daechungensis
KEGG pathway sdh00330
Organism: Sphingomonas daechungensis (Prokaryotes > Bacteria > Alphaproteobacteria > Sphingomonas)
Derived from the reference map by orthology, which does not show that the pathway is active here.
Only part of this genome's gene assignments is listed here.
Class: Metabolism > Amino acid metabolism

Reactions:
L-Arginine => N2-Succinyl-L-arginine. Succinyl-CoA + L-Arginine <=> CoA + N2-Succinyl-L-arginine (R00832, EC 2.3.1.109). Catalysed by arginine N-succinyltransferase: H9L15_02035.
N-Succinyl-L-glutamate 5-semialdehyde => N-Succinyl-L-glutamate. N-Succinyl-L-glutamate 5-semialdehyde + NAD+ + H2O <=> N-Succinyl-L-glutamate + NADH + H+ (R05049, EC 1.2.1.71). Catalysed by succinylglutamic semialdehyde dehydrogenase: astD (H9L15_02330).
N-Acetylputrescine => N4-Acetylaminobutanal. N-Acetylputrescine + H2O + Oxygen <=> N4-Acetylaminobutanal + Ammonia + Hydrogen peroxide (R04025, EC 1.4.3.4). Catalysed by monoamine oxidase: H9L15_13360.
L-Arginine => L-Ornithine. L-Arginine + H2O <=> L-Ornithine + Urea (R00551, EC 3.5.3.1). Catalysed by arginase: H9L15_13715.
Agmatine => N-Carbamoylputrescine. Agmatine + H2O <=> N-Carbamoylputrescine + Ammonia (R01416, EC 3.5.3.12). Catalysed by agmatine deiminase: H9L15_08890.
N-Carbamoylputrescine => Putrescine. N-Carbamoylputrescine + H2O <=> Putrescine + CO2 + Ammonia (R01152, EC 3.5.1.53). Catalysed by N-carbamoylputrescine amidase: aguB (H9L15_08885).
Peptide => L-Proline. Peptide + H2O <=> L-Proline + Peptide (R00135, EC 3.4.11.5). Catalysed by proline iminopeptidase: pip (H9L15_03110).
